Organism: Arabidopsis thaliana
Source: MapMan bin assignment (PLAZA 5.0)

Genes assigned to this bin (2):
- PBD1 (20S proteasome beta subunit D1)
- PBD2 (20S proteasome beta subunit D2)

MapMan bin: Protein homeostasis > ubiquitin-proteasome system > 26S proteasome > 20S core particle > beta-type components > component beta type-4
Identifier: 19.2.5.1.2.4
Parent bin: Protein homeostasis > ubiquitin-proteasome system > 26S proteasome > 20S core particle > beta-type components
